# Thiamine metabolism - Alysiella filiformis
KEGG pathway aff00730
Organism: Alysiella filiformis (Prokaryotes > Bacteria > Betaproteobacteria > Alysiella)
Genes are placed on KEGG's reference pathway by orthology. The organism may not use every step.
Class: Metabolism > Metabolism of cofactors and vitamins

## Thiamine salvage pathway, HMP/HET => TMP (module M00899, complete in this genome)
1) 5-(2-Hydroxyethyl)-4-methylthiazole => 4-Methyl-5-(2-phosphooxyethyl)thiazole. ATP + 5-(2-Hydroxyethyl)-4-methylthiazole <=> ADP + 4-Methyl-5-(2-phosphooxyethyl)thiazole (R04448, EC 2.7.1.50). Catalysed by hydroxyethylthiazole kinase: thiM (H3L97_05010).
2) New starting compound: 4-Amino-5-hydroxymethyl-2-methylpyrimidine => 4-Amino-2-methyl-5-(phosphooxymethyl)pyrimidine. ATP + 4-Amino-5-hydroxymethyl-2-methylpyrimidine <=> ADP + 4-Amino-2-methyl-5-(phosphooxymethyl)pyrimidine (R03471, EC 2.7.1.49). Catalysed by hydroxymethylpyrimidine/phosphomethylpyrimidine kinase: thiD (H3L97_05015).
3) 4-Amino-2-methyl-5-(phosphooxymethyl)pyrimidine => 4-Amino-5-hydroxymethyl-2-methylpyrimidine diphosphate. ATP + 4-Amino-2-methyl-5-(phosphooxymethyl)pyrimidine <=> ADP + 4-Amino-5-hydroxymethyl-2-methylpyrimidine diphosphate (R04509, EC 2.7.4.7). Catalysed by hydroxymethylpyrimidine/phosphomethylpyrimidine kinase: thiD.
4) 4-Amino-5-hydroxymethyl-2-methylpyrimidine diphosphate + 4-Methyl-5-(2-phosphooxyethyl)thiazole => Thiamin monophosphate. 4-Amino-5-hydroxymethyl-2-methylpyrimidine diphosphate + 4-Methyl-5-(2-phosphooxyethyl)thiazole <=> Diphosphate + Thiamin monophosphate (R03223, EC 2.5.1.3). Catalysed by thiamine-phosphate pyrophosphorylase: H3L97_05025.

## Further reactions
- 4-Amino-5-hydroxymethyl-2-methylpyrimidine diphosphate + 2-(2-Carboxy-4-methylthiazol-5-yl)ethyl phosphate => Thiamin monophosphate. 4-Amino-5-hydroxymethyl-2-methylpyrimidine diphosphate + 2-(2-Carboxy-4-methylthiazol-5-yl)ethyl phosphate <=> Thiamin monophosphate + Diphosphate + CO2 (R10712, EC 2.5.1.3). Catalysed by thiamine-phosphate pyrophosphorylase: H3L97_05025.
- Thiamin monophosphate => Thiamine. Thiamin monophosphate + H2O <=> Thiamine + Orthophosphate (R02135, EC 3.1.3.100). Catalysed by ribosome biogenesis GTPase / thiamine phosphate phosphatase: rsgA (H3L97_09480).
- Thiamine => Thiamin diphosphate. ATP + Thiamine <=> AMP + Thiamin diphosphate (R00619, EC 2.7.6.2). Catalysed by thiamine pyrophosphokinase: H3L97_04860.
- Thiamin diphosphate => Thiamin monophosphate. Thiamin diphosphate + H2O <=> Thiamin monophosphate + Orthophosphate (R00615, EC 3.6.1.-). Catalysed by ribosome biogenesis GTPase / thiamine phosphate phosphatase: rsgA.
- Thiamin diphosphate => Thiamin triphosphate. Thiamin diphosphate + ADP <=> Thiamin triphosphate + AMP (R11319, EC 2.7.4.3). Catalysed by adenylate kinase: adk (H3L97_07830).
- D-Glyceraldehyde 3-phosphate + Pyruvate => 1-Deoxy-D-xylulose 5-phosphate. Pyruvate + D-Glyceraldehyde 3-phosphate <=> 1-Deoxy-D-xylulose 5-phosphate + CO2 (R05636, EC 2.2.1.7). Catalysed by 1-deoxy-D-xylulose-5-phosphate synthase: dxs (H3L97_05615).
- [Enzyme]-cysteine + L-Cysteine => [Enzyme]-S-sulfanylcysteine. [Enzyme]-cysteine + L-Cysteine <=> [Enzyme]-S-sulfanylcysteine + L-Alanine (R07460, EC 2.8.1.7). Catalysed by cysteine desulfurase: iscS (H3L97_08760).

## Modules complete in this genome
- Thiamine salvage pathway, HMP/HET => TMP (M00899)
